Geraniol degradation in Volvox carteri f. nagariensis
Subsystem of Path2Models BMID000000140930, a genome-scale metabolic model of Volvox carteri f. nagariensis. It holds 1 reaction and 1 gene.
The model assigns no subsystems; reactions are grouped by the KEGG pathway of their KEGG reaction, so a group may be only a fragment of its pathway. Arrows are two-way because the pipeline did not curate directions.

1. 3-hydroxy-3-(4-methylpent-3-en-1-yl)glutaryl-CoA acetate-lyase (7-methyl-3-oxooct-6-enoyl-CoA-forming) (MNXR56735_i), EC 4.1.3.26, 4.1.3.4
   4 H(+) + acetate + 7-methyl-3-oxooct-6-enoyl-CoA OK <-> 4 H(+) + 3-hydroxy-3-(4-methylpent-3-en-1-yl)glutaryl-CoA(5-)  (intracellular)
   Genes: VOLCADRAFT_91759
   KEGG R08090